2-Oxopent-4-enoate Metabolism (PW482349)

Organism: Bacteroides sp. 1_1_30
Category: Metabolic
Propagated by homology from PW001890

Summary
The pathway starts with trans-cinnamate interacting with a hydrogen ion, an oxygen molecule, and a NADH through a cinnamate dioxygenase resulting in a NAD and a cis-3-(3-Carboxyethenyl)-3,5-cyclohexadiene-1,2-diol which then interact together through a 2,3-dihydroxy-2,3-dihydrophenylpropionate dehydrogenase resulting in the release of a hydrogen ion, an NADH molecule and a 2,3 dihydroxy-trans-cinnamate. The second way by which the 2,3 dihydroxy-trans-cinnamate is acquired is through a 3-hydroxy-trans-cinnamate interacting with a hydrogen ion, a NADH and an oxygen molecule through a 3-(3-hydroxyphenyl)propionate 2-hydroxylase resulting in the release of a NAD molecule, a water molecule and a 2,3-dihydroxy-trans-cinnamate. The compound 2,3 dihydroxy-trans-cinnamate then interacts with an oxygen molecule through a 2,3-dihydroxyphenylpropionate 1,2-dioxygenase resulting in a hydrogen ion and a 2-hydroxy-6-oxonona-2,4,7-triene-1,9-dioate. The latter compound then interacts with a water molecule through a 2-hydroxy-6-oxononatrienedioate hydrolase resulting in a release of a hydrogen ion, a fumarate molecule and (2Z)-2-hydroxypenta-2,4-dienoate. The latter compound reacts spontaneously to isomerize into a 2-oxopent-4-enoate. This compound is then hydrated through a 2-oxopent-4-enoate hydratase resulting in a 4-hydroxy-2-oxopentanoate. This compound then interacts with a 4-hydroxy-2-ketovalerate aldolase resulting in the release of a pyruvate, and an acetaldehyde. The acetaldehyde then interacts with a coenzyme A and a NAD molecule through a acetaldehyde dehydrogenase resulting in a hydrogen ion, a NADH and an acetyl-coa which can be incorporated into the TCA cycle

Reactions among these elements
1. (2Z)-2-hydroxypenta-2,4-dienoate => 2-oxopent-4-enoate
2. 2-Hydroxy-2,4-pentadienoate => 2-oxopent-4-enoate

Proteins
3-oxoacyl-[acyl-carrier-protein] reductase; Uncharacterized protein; Xylose isomerase; 2-isopropylmalate synthase; Formate-dependent phosphoribosylglycinamide formyltransferase; Dihydrolipoyl dehydrogenase

Genes in the diagram
HMPREF0127_03059, HMPREF0127_04524, HMPREF0127_04229, HMPREF0127_04354, HMPREF0127_03398, xylA, HMPREF0127_02835, HMPREF0127_03632, leuA, purT, HMPREF0127_01522

Compounds and other labels in the diagram
(2Z)-2-hydroxypenta-2,4-dienoate; 2-Hydroxy-2,4-pentadienoate; 2-Hydroxy-3-(4-hydroxyphenyl)propenoic acid; 2-Hydroxy-6-ketononadienedicarboxylate; 2-Hydroxy-6-ketononatrienedioate; 2-oxopent-4-enoate; 3-(2,3-dihydroxyphenyl)propanoate; 3-(3-Hydroxyphenyl)propanoic acid; 4-hydroxy-2-oxopentanoate; Acetaldehyde; Acetyl-CoA; cis-3-(3-Carboxyethenyl)-3,5-cyclohexadiene-1,2-diol; Coenzyme A; Fumaric acid; Hydrogen Ion; m-Coumaric acid; NAD; NADH; NAD  H+; Oxygen; Protein; Pyruvic acid; Succinic acid; trans-Cinnamic acid; Water